Dimethylallyl diphosphate biosynthesis in Sphingomonas panacisoli

Class: Isoprenoid biosynthesis. Proteins placed by automatic annotation (unreviewed entries).

Sub-pathway: dimethylallyl diphosphate from (2E)-4-hydroxy-3-methylbutenyl diphosphate
Step 1 of 1: 4-hydroxy-3-methylbut-2-enyl diphosphate reductase (EC 1.17.7.4). Genes: ispH (FPZ24_02715, A0A5B8LEB3)
  isopentenyl diphosphate + 2 oxidized [2Fe-2S]-[ferredoxin] + H2O = (2E)-4-hydroxy-3-methylbut-2-enyl diphosphate + 2 reduced [2Fe-2S]-[ferredoxin] + 2 H(+) [RHEA:24488]
  dimethylallyl diphosphate + 2 oxidized [2Fe-2S]-[ferredoxin] + H2O = (2E)-4-hydroxy-3-methylbut-2-enyl diphosphate + 2 reduced [2Fe-2S]-[ferredoxin] + 2 H(+) [RHEA:24825]
